Organism: Zostera marina
Source: PlantRegMap (part 3 of 3)
Method: promoter scan with the factor's binding motif, no further support

Genes with the motif in their promoter, continued:
Zosma15g00820, Zosma97g00210, Zosma16g00420, Zosma208g00340, Zosma112g00280, Zosma44g01380, Zosma1g03280, Zosma3g02110, Zosma87g00400, Zosma29g00640, Zosma28g00500, Zosma1g02470, Zosma345g00220, Zosma28g00260, Zosma111g00250, Zosma105g00270, Zosma372g00070, Zosma279g00020, Zosma553g00010, Zosma64g00430, Zosma265g00220, Zosma9g01050, Zosma54g00640, Zosma446g00040, Zosma66g00400,
Zosma3g01350, Zosma30g00140, Zosma2g02510, Zosma244g00080, Zosma6g00800, Zosma228g00180, Zosma40g00240, Zosma186g00120, Zosma241g00400, Zosma1g03560, Zosma277g00050, Zosma761g00020, Zosma22g01530, Zosma42g00150, Zosma29g01210, Zosma211g00230, Zosma7655g00010, Zosma188g00150, Zosma54g00700, Zosma129g00240, Zosma11g01120, Zosma310g00190, Zosma305g00040, Zosma158g00300, Zosma170g00320,
Zosma564g00010, Zosma103g00520, Zosma8g00550, Zosma228g00140, Zosma50g00260, Zosma75g00580, Zosma25g00990, Zosma244g00090, Zosma6g00620, Zosma160g00330, Zosma104g00090, Zosma53g00730, Zosma49g00440, Zosma148g00230, Zosma23g00940, Zosma2g03390, Zosma467g00180, Zosma186g00320, Zosma418g00140, Zosma404g00010, Zosma34g00120, Zosma176g00190, Zosma27g00720, Zosma114g00770, Zosma34g00740,
Zosma159g00250, Zosma156g00180, Zosma68g00600, Zosma16g00730, Zosma101g00130, Zosma70g00260, Zosma125g00510, Zosma4g02100, Zosma14g00610, Zosma23g00420, Zosma116g00390, Zosma84g00080, Zosma288g00140, Zosma107g00600, Zosma288g00180, Zosma54g00490, Zosma25g00300, Zosma223g00120, Zosma10g01220, Zosma146g00100, Zosma114g00220, Zosma185g00160, Zosma124g00360, Zosma21g00640, Zosma91g00690,
Zosma3g00660, Zosma129g00060, Zosma121g00690, Zosma2g01000, Zosma163g00090, Zosma721g00020, Zosma95g00210, Zosma67g00600, Zosma65g01030, Zosma327g00050, Zosma158g00330, Zosma127g00190, Zosma24g01130, Zosma22g00570, Zosma8g01960, Zosma53g00920, Zosma20g00380, Zosma4g01950, Zosma18g00040, Zosma148g00400, Zosma301g00020, Zosma2g03000, Zosma226g00320, Zosma8g01530, Zosma120g00490,
Zosma30g00750, Zosma31g01250, Zosma2g02300, Zosma307g00100, Zosma31g00200, Zosma91g00810, Zosma18g00650, Zosma70g00390, Zosma157g00280, Zosma120g00530, Zosma56g00700, Zosma66g00060, Zosma197g00160, Zosma29g01630, Zosma98g00530, Zosma22g00190, Zosma115g00230, Zosma69g00400, Zosma265g00110, Zosma26g00200, Zosma236g00190, Zosma24g01120, Zosma420g00010, Zosma2g03330, Zosma36g00500,
Zosma44g01470, Zosma101g00800, Zosma465g00010, Zosma67g00550, Zosma5g01850, Zosma121g00670, Zosma278g00220, Zosma133g00530, Zosma125g00210, Zosma175g00070, Zosma6g01980, Zosma27g00960, Zosma26g00240, Zosma118g00580, Zosma79g00180, Zosma137g00500, Zosma16g01140, Zosma31g01070, Zosma237g00290, Zosma287g00010, Zosma264g00170, Zosma235g00010, Zosma155g00030, Zosma24g00160, Zosma80g00060,
Zosma49g00690, Zosma251g00250, Zosma161g00100, Zosma41g00410, Zosma49g00310, Zosma158g00020, Zosma121g00740, Zosma54g00990, Zosma278g00210, Zosma141g00170, Zosma53g00690, Zosma30g00700, Zosma4g01600, Zosma32g00120, Zosma246g00070, Zosma42g00860, Zosma127g00140, Zosma89g00720, Zosma58g00670, Zosma53g00960, Zosma75g00760, Zosma70g00690, Zosma174g00080, Zosma2g00710, Zosma11g00440,
Zosma270g00140, Zosma2g02680, Zosma162g00020, Zosma269g00140, Zosma5g00700, Zosma92g00520, Zosma9g00580, Zosma721g00050, Zosma2g01140, Zosma35g00840, Zosma226g00080, Zosma80g00220, Zosma85g00780, Zosma115g00160, Zosma162g00270, Zosma29g01050, Zosma31g00780, Zosma278g00130, Zosma25g00670, Zosma181g00430, Zosma24g01020, Zosma39g00480, Zosma26g01370, Zosma21g00710, Zosma87g00600,
Zosma9380g00010, Zosma15g01270, Zosma97g00130, Zosma53g00180, Zosma118g00390, Zosma5g02200, Zosma104g00010, Zosma65g00370, Zosma42g00710, Zosma42g01280, Zosma6g00910, Zosma28g00430, Zosma15g00910, Zosma490g00060, Zosma78g00710, Zosma27g00430, Zosma31g01370, Zosma48g00250, Zosma15g00510, Zosma1g01890, Zosma74g00610, Zosma78g00070, Zosma77g00480, Zosma1g02390, Zosma37g01260,
Zosma10g00250, Zosma342g00030, Zosma3g00220, Zosma42g00600, Zosma110g00190, Zosma50g00430, Zosma117g00150, Zosma156g00260, Zosma38g00030, Zosma129g00070, Zosma6g02240, Zosma120g00200, Zosma160g00410, Zosma6g01060, Zosma85g00020, Zosma752g00020, Zosma105g00520, Zosma65g00310, Zosma202g00330, Zosma36g00270, Zosma381g00030, Zosma3g02040, Zosma79g00050, Zosma65g00740, Zosma59g00620,
Zosma218g00200, Zosma213g00140, Zosma4g00820, Zosma236g00180, Zosma122g00520, Zosma116g00810, Zosma17g00480, Zosma340g00150, Zosma519g00010, Zosma26g00040, Zosma313g00070, Zosma136g00230, Zosma29g01420, Zosma85g00590, Zosma41g01370, Zosma73g00070, Zosma43g00900, Zosma14g00680, Zosma10g01510, Zosma162g00220, Zosma306g00020, Zosma76g00150, Zosma319g00050, Zosma85g00190, Zosma75g00460,
Zosma86g00550, Zosma121g00320, Zosma27g01330, Zosma97g00320, Zosma56g00080, Zosma133g00690, Zosma149g00060, Zosma123g00070, Zosma69g00700, Zosma52g00950, Zosma1g01660, Zosma291g00090, Zosma55g00620, Zosma37g00340, Zosma89g00690, Zosma75g00720, Zosma28g00220, Zosma85g01300, Zosma1g02670, Zosma92g00490, Zosma14g00790, Zosma31g00670, Zosma49g00940, Zosma224g00210, Zosma639g00010,
Zosma30g01120, Zosma1249g00030, Zosma294g00170, Zosma120g00410, Zosma19g00710, Zosma39g00400, Zosma89g01120, Zosma109g00450, Zosma251g00300, Zosma101g00110, Zosma70g00070, Zosma99g00040, Zosma68g00700, Zosma43g00740, Zosma29g00620, Zosma101g00350, Zosma241g00410, Zosma239g00190, Zosma41g00750, Zosma53g00510, Zosma16g00540, Zosma84g00200, Zosma1g00260, Zosma35g00180, Zosma331g00030,
Zosma37g01150, Zosma202g00360, Zosma8g01710, Zosma11g00540, Zosma123g00350, Zosma3g01420, Zosma20g01150, Zosma2g00110, Zosma806g00010, Zosma524g00040, Zosma446g00030, Zosma806g00060, Zosma14g00230, Zosma4g00360, Zosma25g00770, Zosma200g00010, Zosma356g00170, Zosma56g01450, Zosma530g00030, Zosma241g00230, Zosma95g00480, Zosma43g00580, Zosma282g00110, Zosma49g00840, Zosma41g00510,
Zosma2g03270, Zosma107g00470, Zosma14g01020, Zosma291g00140, Zosma24g00880, Zosma202g00180, Zosma121g00210, Zosma35g00650, Zosma92g00220, Zosma16g00320, Zosma277g00090, Zosma103g00390, Zosma182g00260, Zosma271g00180, Zosma2622g00020, Zosma49g00180, Zosma132g00540, Zosma142g00210, Zosma200g00140, Zosma76g00510, Zosma146g00680, Zosma162g00630, Zosma15g00520, Zosma125g00180, Zosma202g00490,
Zosma150g00180, Zosma166g00250, Zosma92g00120, Zosma120g00300, Zosma26g01090, Zosma268g00100, Zosma165g00280, Zosma222g00310, Zosma14g01050, Zosma148g00280, Zosma37g00640, Zosma10g00150, Zosma202g00110, Zosma79g00580, Zosma391g00080, Zosma373g00200, Zosma292g00140, Zosma121g00500, Zosma66g00070, Zosma323g00080, Zosma309g00060, Zosma196g00380, Zosma307g00110, Zosma22g00250, Zosma165g00090,
Zosma176g00030, Zosma373g00180, Zosma127g00080, Zosma314g00090, Zosma3g00760, Zosma178g00190, Zosma9g01420, Zosma91g00870, Zosma241g00190, Zosma259g00090, Zosma167g00020, Zosma335g00010, Zosma19g00640, Zosma4g02090, Zosma30g00120, Zosma192g00160, Zosma113g00240, Zosma15g00460, Zosma135g00400, Zosma185g00420, Zosma133g00390, Zosma127g00120, Zosma123g00630, Zosma38g00270, Zosma95g00310,
Zosma20g00870, Zosma393g00100, Zosma59g00520, Zosma112g00530, Zosma1g02760, Zosma99g00450, Zosma144g00160, Zosma241g00260, Zosma49g00790, Zosma76g00760, Zosma4g00790, Zosma30g00280, Zosma241g00050, Zosma161g00210, Zosma114g01040, Zosma65g00460, Zosma157g00120, Zosma94g00450, Zosma302g00110, Zosma77g00510, Zosma49g00460, Zosma450g00030, Zosma72g00300, Zosma74g00600, Zosma513g00040,
Zosma6g01770, Zosma39g00590, Zosma82g00330, Zosma19g00440, Zosma163g00250, Zosma156g00280, Zosma292g00040, Zosma37g00170, Zosma67g00100, Zosma418g00060, Zosma85g00160, Zosma141g00200, Zosma5g01560, Zosma2g01200, Zosma86g00700, Zosma25g00170, Zosma66g00230, Zosma16g00500, Zosma5g01840, Zosma35g00430, Zosma74g01080, Zosma104g00220, Zosma179g00210, Zosma6g00200, Zosma201g00300,
Zosma146g00230, Zosma4g01400, Zosma26g01250, Zosma2g00410, Zosma3g01480, Zosma9g00610, Zosma213g00110, Zosma25g00560, Zosma78g00580, Zosma93g00930, Zosma126g00210, Zosma91g00510, Zosma605g00010, Zosma142g00120, Zosma83g00400, Zosma81g00500, Zosma71g00190, Zosma79g00680, Zosma130g00060, Zosma1g01250, Zosma66g00730, Zosma29g00010, Zosma349g00120, Zosma133g00190, Zosma166g00690,
Zosma75g00430, Zosma122g00710, Zosma19g00850, Zosma40g00160, Zosma27g00850, Zosma117g00780, Zosma21g00470, Zosma56g00130, Zosma16g01420, Zosma41g00800, Zosma38g01000, Zosma54g01100, Zosma209g00230, Zosma261g00040, Zosma58g00250, Zosma56g00870, Zosma15g01330, Zosma2g00640, Zosma24g01490, Zosma5g00530, Zosma311g00020, Zosma94g00480, Zosma393g00160, Zosma6g02220, Zosma259g00110,
Zosma12g00210, Zosma79g00570, Zosma68g00300, Zosma195g00060, Zosma91g00500, Zosma239g00220, Zosma105g00310, Zosma114g00560, Zosma46g00630, Zosma18g00540, Zosma196g00210, Zosma10g00240, Zosma118g00170, Zosma33g00930, Zosma379g00180, Zosma14g00190, Zosma3g01410, Zosma234g00010, Zosma136g00270, Zosma45g00040, Zosma81g00190, Zosma49g00920, Zosma7g01890, Zosma89g00730, Zosma36g00310,
Zosma43g00710, Zosma159g00420, Zosma72g00710, Zosma267g00280, Zosma2g03510, Zosma38g00880, Zosma6g00120, Zosma145g00260, Zosma141g00350, Zosma230g00110, Zosma322g00030, Zosma307g00080, Zosma170g00420, Zosma99g00080, Zosma68g00790, Zosma171g00280, Zosma162g00480, Zosma378g00080, Zosma25g00480, Zosma148g00310, Zosma214g00440, Zosma53g00410, Zosma11g00500, Zosma4419g00010, Zosma353g00070,
Zosma9g01060, Zosma77g00840, Zosma74g00820, Zosma1g00300, Zosma537g00050, Zosma185g00440, Zosma77g00660, Zosma25g01680, Zosma23g01090, Zosma36g00100, Zosma68g00670, Zosma28g00420, Zosma98g00290, Zosma100g00230, Zosma408g00090, Zosma201g00060, Zosma13g00870, Zosma407g00030, Zosma860g00010, Zosma34g00700, Zosma350g00160, Zosma41g00390, Zosma116g00800, Zosma84g00390, Zosma324g00050,
Zosma194g00110, Zosma192g00230, Zosma303g00060, Zosma55g00730, Zosma75g00710, Zosma34g00550, Zosma177g00320, Zosma37g00830, Zosma10g00070, Zosma10g00910, Zosma350g00090, Zosma44g01450, Zosma28g00190, Zosma20g00080, Zosma95g00510, Zosma202g00190, Zosma107g00850, Zosma116g00080, Zosma124g00350, Zosma64g00210, Zosma335g00030, Zosma85g00380, Zosma105g00650, Zosma381g00120, Zosma24g00580,
Zosma83g00410, Zosma410g00020, Zosma70g00410, Zosma76g00280, Zosma34g00840, Zosma107g00340, Zosma418g00070, Zosma133g00330, Zosma4g00440, Zosma452g00110, Zosma161g00330, Zosma230g00270, Zosma25g00680, Zosma69g00160, Zosma7g01240, Zosma258g00230, Zosma4g01910, Zosma45g00020, Zosma206g00200, Zosma76g01110, Zosma313g00250, Zosma237g00200, Zosma90g00220, Zosma207g00030, Zosma46g00670,
Zosma170g00550, Zosma14g00510, Zosma23g00040, Zosma116g00750, Zosma64g00320, Zosma197g00100, Zosma22g01140, Zosma121g00440, Zosma65g01020, Zosma127g00150, Zosma33g01040, Zosma1g02830, Zosma80g00250, Zosma313g00260, Zosma182g00080, Zosma87g00970, Zosma303g00120, Zosma52g00660, Zosma1g02500, Zosma56g01200, Zosma92g00580, Zosma163g00080, Zosma169g00260, Zosma25g00580, Zosma66g00340,
Zosma92g00230, Zosma38g00530, Zosma48g00420, Zosma32g00700, Zosma198g00140, Zosma162g00540, Zosma139g00320, Zosma35g00520, Zosma19g01110, Zosma1077g00030, Zosma29g00160, Zosma28g01080, Zosma189g00090, Zosma81g00730, Zosma383g00080, Zosma30g00470, Zosma18g01090, Zosma27g00070, Zosma76g00610, Zosma31g00920, Zosma239g00160, Zosma100g00280, Zosma264g00200, Zosma15g01420, Zosma71g00180,
Zosma73g00100, Zosma64g00490, Zosma195g00220, Zosma93g00710, Zosma312g00020, Zosma15g00390, Zosma23g00520, Zosma458g00030, Zosma35g00190, Zosma98g00460, Zosma307g00230, Zosma345g00160, Zosma16g01180, Zosma4g00570, Zosma49g00360, Zosma18g01010, Zosma281g00050, Zosma26g01280, Zosma81g00220, Zosma14g01250, Zosma69g01010, Zosma72g00430, Zosma149g00010, Zosma24g00620, Zosma13g01010,
Zosma5g02620, Zosma4g01730, Zosma135g00280, Zosma27g00280, Zosma82g00220, Zosma89g00840, Zosma97g00230, Zosma48g00800, Zosma46g00010, Zosma78g00380, Zosma64g00890, Zosma22g00270, Zosma70g00680, Zosma83g00310, Zosma408g00030, Zosma127g00350, Zosma14g00540, Zosma24g00950, Zosma13g01260, Zosma97g00860, Zosma65g00010, Zosma8g01070, Zosma24g00310, Zosma142g00170, Zosma2g01300,
Zosma149g00090, Zosma338g00190, Zosma355g00050, Zosma166g00580, Zosma28g00230, Zosma36g00140, Zosma295g00020, Zosma16g00210, Zosma22g00420, Zosma40g00180, Zosma202g00200, Zosma37g00240, Zosma36g00750, Zosma166g00370, Zosma1g02400, Zosma11g00670, Zosma96g00050, Zosma32g00550, Zosma31g00050, Zosma11g00170, Zosma16g01290, Zosma31g01340, Zosma98g00380, Zosma85g00610, Zosma52g00820,
Zosma87g00930, Zosma106g00230, Zosma22g00040, Zosma76g00960, Zosma106g00030, Zosma16g01080, Zosma11g00280, Zosma14g01100, Zosma223g00470, Zosma721g00040, Zosma7g00070, Zosma112g00260, Zosma256g00040, Zosma169g00300, Zosma43g00780, Zosma255g00120, Zosma26g00440, Zosma224g00350, Zosma217g00030, Zosma109g00540, Zosma106g00510, Zosma18g00260, Zosma21g00810, Zosma67g00030, Zosma59g00070,
Zosma47g00530, Zosma4g01820, Zosma72g00690, Zosma15g00850, Zosma2g03210, Zosma8g01620, Zosma146g00350, Zosma573g00080, Zosma93g00190, Zosma29g00870, Zosma146g00750, Zosma20g00440, Zosma206g00270, Zosma184g00160, Zosma185g00570, Zosma14g00880, Zosma74g00370, Zosma81g00480, Zosma196g00350, Zosma18g00130, Zosma106g00530, Zosma153g00300, Zosma303g00040, Zosma25g00280, Zosma44g01500,
Zosma297g00090, Zosma450g00050, Zosma1g02150, Zosma5g01580, Zosma56g01180, Zosma42g00620, Zosma92g00020, Zosma77g00110, Zosma148g00320, Zosma88g00080, Zosma26g01590, Zosma41g00660, Zosma65g00450, Zosma3g00510, Zosma120g00010, Zosma31g00960, Zosma187g00220, Zosma324g00090, Zosma24g01180, Zosma85g00620, Zosma175g00380, Zosma289g00380, Zosma29g01220, Zosma94g00340, Zosma63g00080,
Zosma432g00010, Zosma192g00290, Zosma283g00010, Zosma201g00250, Zosma81g00400, Zosma547g00020, Zosma196g00510, Zosma26g01290, Zosma6g01960, Zosma248g00220, Zosma84g00600, Zosma2g01010, Zosma393g00090, Zosma188g00240, Zosma56g01230, Zosma678g00010, Zosma258g00020, Zosma85g00310, Zosma48g00450, Zosma88g00770, Zosma144g00350, Zosma97g00450, Zosma18g01330, Zosma52g01300, Zosma38g01370,
Zosma25g01550, Zosma258g00050, Zosma38g00280, Zosma8g01390, Zosma35g00580, Zosma32g00950, Zosma1g02200, Zosma101g00580, Zosma149g00270, Zosma127g00030, Zosma185g00320, Zosma202g00150, Zosma340g00170, Zosma294g00040, Zosma74g00280, Zosma548g00040, Zosma385g00060, Zosma34g00430, Zosma100g00220, Zosma49g00900, Zosma413g00080, Zosma89g00120, Zosma194g00200, Zosma42g01130, Zosma222g00080,
Zosma290g00170, Zosma7g01730, Zosma63g00240, Zosma40g00320, Zosma44g00770, Zosma172g00170, Zosma41g00730, Zosma140g00280, Zosma50g00060, Zosma29g01650, Zosma306g00200, Zosma40g00270, Zosma21g00540, Zosma49g01100, Zosma81g00080, Zosma52g00460, Zosma13g01250, Zosma1g03910, Zosma20g01180, Zosma107g00290, Zosma202g00300, Zosma38g00010, Zosma153g00070, Zosma188g00280, Zosma74g00290,
Zosma271g00200, Zosma2g02440, Zosma179g00380, Zosma14g00870, Zosma20g01420, Zosma136g00150, Zosma203g00340, Zosma325g00010, Zosma7g00920, Zosma182g00280, Zosma202g00470, Zosma182g00180, Zosma74g00920, Zosma50g01100, Zosma54g01110, Zosma129g00330, Zosma338g00110, Zosma145g00110, Zosma15g01690, Zosma2g00490, Zosma3g00880, Zosma27g00810, Zosma27g00510, Zosma1g01810, Zosma154g00500,
Zosma112g00510, Zosma154g00050, Zosma27g01370, Zosma81g00560, Zosma99g00340, Zosma317g00310, Zosma261g00180, Zosma120g00400, Zosma493g00020, Zosma153g00350, Zosma20g00880, Zosma89g00530, Zosma114g00930, Zosma161g00870, Zosma140g00200, Zosma27g00730, Zosma13g00400, Zosma117g00430, Zosma230g00230, Zosma279g00130, Zosma27g00600, Zosma30g00380, Zosma217g00010, Zosma8g00380, Zosma235g00200,
Zosma490g00050, Zosma575g00050, Zosma112g00480, Zosma54g01040, Zosma205g00200, Zosma7g01350, Zosma200g00210, Zosma5g00660, Zosma37g00410, Zosma192g00100, Zosma114g00120, Zosma24g00240, Zosma6g01800, Zosma133g00270, Zosma353g00080, Zosma51g00480, Zosma55g00400, Zosma287g00170, Zosma107g00450, Zosma164g00050, Zosma68g00330, Zosma360g00070, Zosma159g00310, Zosma64g00230, Zosma71g00040,
Zosma30g01140, Zosma54g00980, Zosma17g00430, Zosma111g00140, Zosma20g00150, Zosma87g00450, Zosma42g00520, Zosma116g00180, Zosma180g00080, Zosma222g00090, Zosma235g00050, Zosma30g00260, Zosma389g00010, Zosma73g00160, Zosma327g00090, Zosma283g00160, Zosma39g00250, Zosma264g00160, Zosma409g00130, Zosma26g00910, Zosma101g00560, Zosma16g00770, Zosma43g00410, Zosma196g00410, Zosma18g00050,
Zosma584g00050, Zosma29g00950, Zosma89g00080, Zosma265g00270, Zosma15g00800, Zosma15g01050, Zosma3g01210, Zosma2g03340, Zosma205g00420, Zosma155g00520, Zosma25g00020, Zosma393g00190, Zosma28g01000, Zosma318g00070, Zosma22g01520, Zosma93g00110, Zosma148g00100, Zosma180g00110, Zosma249g00140, Zosma79g00480, Zosma25g01610, Zosma34g00220, Zosma52g00410, Zosma148g00180, Zosma86g00510,
Zosma132g00470, Zosma24g00430, Zosma205g00410, Zosma139g00090, Zosma342g00250, Zosma25g01470, Zosma70g00140, Zosma34g00780, Zosma154g00460, Zosma237g00150, Zosma38g00070, Zosma231g00110, Zosma46g00540, Zosma4g01610, Zosma117g00220, Zosma114g00300, Zosma222g00150, Zosma67g00540, Zosma24g00050, Zosma334g00010, Zosma2g02280, Zosma47g00240, Zosma14g00980, Zosma49g00980, Zosma5g02800,
Zosma375g00110, Zosma224g00360, Zosma271g00040, Zosma2g02100, Zosma263g00040, Zosma101g00200, Zosma53g00700, Zosma33g00270, Zosma42g00760, Zosma153g00100, Zosma140g00100, Zosma323g00190, Zosma54g01210, Zosma2g01860, Zosma41g00350, Zosma21g00630, Zosma198g00210, Zosma33g00320, Zosma140g00340, Zosma26g00770, Zosma26g00980, Zosma224g00300, Zosma11g00780, Zosma506g00020, Zosma528g00020,
Zosma79g00070, Zosma291g00130, Zosma77g00260, Zosma69g00170, Zosma11g01300, Zosma43g00140, Zosma131g00120, Zosma5g02180, Zosma81g00390, Zosma150g00080, Zosma24g00680, Zosma2g00170, Zosma112g00440, Zosma95g00710, Zosma115g00200, Zosma24g01440, Zosma25g00440, Zosma74g01220, Zosma121g00090, Zosma532g00010, Zosma223g00480, Zosma129g00100, Zosma5g01890, Zosma27g00440, Zosma133g00170,
Zosma59g00450, Zosma118g00470, Zosma174g00160, Zosma68g00860, Zosma319g00070, Zosma52g00730, Zosma189g00280, Zosma26g00860, Zosma162g00150, Zosma558g00050, Zosma172g00250, Zosma60g00270, Zosma22g00370, Zosma381g00150, Zosma40g00100, Zosma106g00260, Zosma482g00010, Zosma101g00710, Zosma12g00470, Zosma95g00490, Zosma149g00280, Zosma17g00960, Zosma85g00940, Zosma23g01040, Zosma116g00410,
Zosma26g00800, Zosma132g00450, Zosma28g00595, Zosma141g00040, Zosma110g00180, Zosma76g00830, Zosma261g00090, Zosma240g00210, Zosma174g00280, Zosma320g00120, Zosma28g00930, Zosma139g00380, Zosma48g00720, Zosma207g00170, Zosma330g00150, Zosma86g00130, Zosma139g00200, Zosma82g00480, Zosma52g01010, Zosma19g00320, Zosma91g00270, Zosma132g00040, Zosma15g01290, Zosma81g01030, Zosma32g00190,
Zosma116g00510, Zosma169g00510, Zosma87g00250, Zosma54g01050, Zosma13g01210, Zosma170g00300, Zosma8g00870, Zosma35g00460, Zosma260g00040, Zosma16g00380, Zosma13g00100, Zosma24g01530, Zosma699g00030, Zosma21g00090, Zosma106g00550, Zosma9g00380, Zosma345g00140, Zosma3g00950, Zosma249g00200, Zosma89g00640, Zosma11g00770, Zosma5g00130, Zosma256g00180, Zosma5g02000, Zosma202g00030,
Zosma8g01310, Zosma5g02120, Zosma125g00170, Zosma103g00830, Zosma6g01150, Zosma1g02170, Zosma33g00990, Zosma34g00090, Zosma9g01360, Zosma103g00400, Zosma121g00200, Zosma24g00630, Zosma246g00030, Zosma51g00020, Zosma82g00190, Zosma47g00570, Zosma52g00520, Zosma154g00380, Zosma39g00580, Zosma52g01430, Zosma83g00600, Zosma29g00050, Zosma2g03230, Zosma338g00160, Zosma65g00770,
Zosma14g00500, Zosma214g00280, Zosma1109g00010, Zosma84g00300, Zosma182g00060, Zosma237g00110, Zosma8605g00010, Zosma163g00190, Zosma61g00090, Zosma243g00130, Zosma164g00140, Zosma1g01380, Zosma5g02520, Zosma237g00220, Zosma425g00080, Zosma5g01020, Zosma57g00770, Zosma117g00370, Zosma152g00200, Zosma52g00620, Zosma61g00220, Zosma89g00650, Zosma43g00460, Zosma537g00060, Zosma40g00380,
Zosma388g00120, Zosma25g01690, Zosma85g00570, Zosma65g00960, Zosma8g01640, Zosma105g00630, Zosma135g00410, Zosma265g00300, Zosma1g01440, Zosma7g01020, Zosma85g00580, Zosma6g01700, Zosma19g01250, Zosma199g00020, Zosma211g00220, Zosma28g00370, Zosma52g00170, Zosma98g00160, Zosma289g00370, Zosma25g00450, Zosma89g00810, Zosma291g00080, Zosma172g00090, Zosma339g00080, Zosma97g00440,
Zosma104g00030, Zosma143g00160, Zosma54g00740, Zosma49g00230, Zosma205g00370, Zosma43g00750, Zosma38g00650, Zosma27g00640, Zosma18g00780, Zosma41g01170, Zosma203g00090, Zosma74g00720, Zosma159g00400, Zosma177g00390, Zosma3g00620, Zosma31g00500, Zosma121g00080, Zosma113g00530, Zosma294g00260, Zosma17g00880, Zosma85g00250, Zosma94g00330, Zosma49g01140, Zosma9g00840, Zosma44g00390,
Zosma5g01810, Zosma172g00310, Zosma108g00050, Zosma36g00340, Zosma165g00340, Zosma268g00060, Zosma89g00700, Zosma13g00540, Zosma23g01120, Zosma109g00380, Zosma31g00440, Zosma101g00300, Zosma20g00510, Zosma113g00060, Zosma103g00730, Zosma39g00630, Zosma58g00070, Zosma264g00280, Zosma87g00330, Zosma397g00040, Zosma35g00400, Zosma18g01170, Zosma328g00030, Zosma107g00880, Zosma52g00610,
Zosma265g00310, Zosma103g00100, Zosma1g03740, Zosma121g00310, Zosma44g00910, Zosma26g01360, Zosma223g00260, Zosma6g01610, Zosma15g01600, Zosma259g00040, Zosma107g00280, Zosma15g01300, Zosma86g00110, Zosma209g00340, Zosma58g00930, Zosma72g00780, Zosma179g00080, Zosma241g00110, Zosma11g00950, Zosma48g00180, Zosma48g00750, Zosma111g00090, Zosma239g00060, Zosma50g00070, Zosma30g00460,
Zosma88g00210, Zosma418g00160, Zosma22g01060, Zosma78g00310, Zosma2g02660, Zosma99g00150, Zosma207g00150, Zosma61g00070, Zosma8g00150, Zosma350g00070, Zosma8g01420, Zosma99g00960, Zosma145g00020, Zosma192g00010, Zosma133g00640, Zosma345g00210, Zosma2g01910, Zosma47g00510, Zosma16g01480, Zosma11g01070, Zosma56g00560, Zosma183g00270, Zosma44g01140, Zosma195g00070, Zosma97g00470,
Zosma282g00010, Zosma440g00060, Zosma146g00280, Zosma1g03200, Zosma28g00470, Zosma215g00140, Zosma14g01660, Zosma135g00440, Zosma38g00110, Zosma86g00040, Zosma65g00750, Zosma3g01920, Zosma55g00670, Zosma29g00880, Zosma9g00490, Zosma9g00570, Zosma105g00480, Zosma100g00100, Zosma289g00260, Zosma8g00790, Zosma306g00080, Zosma21g00100, Zosma265g00030, Zosma23g01180, Zosma270g00250,
Zosma115g00310, Zosma162g00370, Zosma67g00520, Zosma93g00700, Zosma192g00170, Zosma79g00110, Zosma133g00320, Zosma77g00940, Zosma223g00040, Zosma195g00120, Zosma58g00260, Zosma135g00370, Zosma76g00690, Zosma339g00100, Zosma9g00300, Zosma85g01030, Zosma302g00040, Zosma224g00280, Zosma128g00310, Zosma42g00180, Zosma806g00030, Zosma92g00910, Zosma35g00570, Zosma114g00530, Zosma79g00150,
Zosma58g00380, Zosma11g01010, Zosma201g00280, Zosma107g00420, Zosma393g00110, Zosma259g00010, Zosma2g02960, Zosma7g01530, Zosma29g00590, Zosma205g00250, Zosma51g00280, Zosma189g00030, Zosma98g00510, Zosma2g01690, Zosma415g00130, Zosma132g00100, Zosma37g00090, Zosma137g00030, Zosma4g01880, Zosma45g00370, Zosma31g01450, Zosma33g00470, Zosma5g03030, Zosma289g00200, Zosma133g00370,
Zosma8g00120, Zosma22g00920, Zosma222g00290, Zosma55g00020, Zosma87g00720, Zosma76g00340, Zosma87g00940, Zosma28g00510, Zosma151g00010, Zosma221g00020, Zosma36g00150, Zosma73g00290, Zosma252g00120, Zosma160g00130, Zosma5g01740, Zosma294g00050, Zosma167g00120, Zosma150g00090, Zosma214g00120, Zosma84g00140, Zosma116g00670, Zosma341g00030, Zosma65g00290, Zosma230g00240, Zosma117g00700,
Zosma1g00120, Zosma7g00200, Zosma57g00680, Zosma89g00480, Zosma34g00940, Zosma24g00130, Zosma6g01740, Zosma65g00600, Zosma125g00400, Zosma4g00730, Zosma442g00010, Zosma25g01570, Zosma165g00080, Zosma18g00620, Zosma35g00210, Zosma18g00560, Zosma121g00820, Zosma767g00010, Zosma118g00080, Zosma27g00790, Zosma70g00600, Zosma4g00390, Zosma174g00090, Zosma4g00040, Zosma324g00110,
Zosma37g00900, Zosma37g00860, Zosma44g00720, Zosma184g00150, Zosma132g00070, Zosma184g00010, Zosma538g00100, Zosma199g00230, Zosma101g00620, Zosma10g00600, Zosma78g00910, Zosma35g00450, Zosma115g00210, Zosma60g00160, Zosma22g00240, Zosma179g00200, Zosma81g00810, Zosma60g00500, Zosma202g00160, Zosma44g01430, Zosma313g00170, Zosma303g00110, Zosma49g00670, Zosma70g00250, Zosma330g00100,
Zosma28g00160, Zosma21g00560, Zosma117g00180, Zosma57g00350, Zosma467g00060, Zosma602g00020, Zosma4g00330, Zosma383g00050, Zosma209g00290, Zosma249g00090, Zosma168g00040, Zosma277g00230, Zosma67g00140, Zosma148g00170, Zosma446g00120, Zosma65g00230, Zosma6g01340, Zosma78g00870, Zosma164g00370, Zosma89g00040, Zosma121g00020, Zosma278g00010, Zosma91g00080, Zosma767g00030, Zosma125g00680,
Zosma288g00040, Zosma13g00170, Zosma127g00090, Zosma52g00090, Zosma177g00290, Zosma8g01730, Zosma114g00400, Zosma80g00290, Zosma78g00670, Zosma135g00390, Zosma106g00160, Zosma60g00020, Zosma15g01500, Zosma251g00370, Zosma192g00510, Zosma111g00160, Zosma222g00050, Zosma57g00060, Zosma227g00020, Zosma122g00250, Zosma91g00460, Zosma310g00100, Zosma35g00790, Zosma126g00110, Zosma57g00400,
Zosma362g00050, Zosma216g00270, Zosma310g00110, Zosma16g00030, Zosma161g00420, Zosma122g00880, Zosma91g00910, Zosma31g00870, Zosma23g00050, Zosma99g00050, Zosma178g00140, Zosma25g00760, Zosma42g00610, Zosma20g00340, Zosma159g00530, Zosma224g00310, Zosma4g01360, Zosma89g00850, Zosma80g00210, Zosma177g00230, Zosma6g00790, Zosma33g00850, Zosma27g00590, Zosma125g00550, Zosma64g00360,
Zosma79g00640, Zosma209g00070, Zosma7g00490, Zosma85g00540, Zosma3g01900, Zosma82g00710, Zosma10g00140, Zosma91g00900, Zosma18g00280, Zosma15g01770, Zosma28g00630, Zosma54g00530, Zosma160g00150, Zosma17g00630, Zosma246g00290, Zosma376g00090, Zosma235g00120, Zosma350g00040, Zosma7g00130, Zosma27g00680, Zosma120g00250, Zosma20g00630, Zosma425g00130, Zosma193g00140, Zosma109g00230,
Zosma5g02410, Zosma86g00480, Zosma289g00390, Zosma17g00780, Zosma170g00150, Zosma1g01950, Zosma231g00060, Zosma409g00010, Zosma47g00030, Zosma65g00390, Zosma206g00260, Zosma23g00140, Zosma281g00170, Zosma74g01240, Zosma259g00160, Zosma6g01710, Zosma27g00570, Zosma131g00030, Zosma350g00100, Zosma88g00260, Zosma7g00260, Zosma193g00250, Zosma49g01120, Zosma9g01220, Zosma49g00930,
Zosma1g01510, Zosma214g00430, Zosma85g00260, Zosma268g00010, Zosma175g00230, Zosma24g00600, Zosma37g00180, Zosma64g00220, Zosma34g01130, Zosma31g01140, Zosma22g00350, Zosma58g00720, Zosma34g01280, Zosma486g00050, Zosma85g00390, Zosma21g00720, Zosma68g00380, Zosma3972g00010, Zosma193g00520, Zosma4g01270, Zosma175g00020, Zosma5g01340, Zosma342g00220, Zosma154g00150, Zosma39g00320,
Zosma15g00750, Zosma221g00230, Zosma366g00140, Zosma407g00010, Zosma27g00780, Zosma244g00100, Zosma408g00140, Zosma243g00030, Zosma123g00260, Zosma256g00150, Zosma58g00060, Zosma12g00140, Zosma623g00020, Zosma189g00360, Zosma42g01190

Regulon: Zosma280g00080 targets
